Alpha-ribazole biosynthesis in Desulforamulus putei DSM 12395

Class: Nucleoside biosynthesis. Proteins placed by automatic annotation (unreviewed entries).

Sub-pathway: alpha-ribazole from 5,6-dimethylbenzimidazole
Step 1 of 2: nicotinate-nucleotide--dimethylbenzimidazole phosphoribosyltransferase (EC 2.4.2.21). Genes: cobT (SAMN02745133_00487, A0A1M4TVY3)
  5,6-dimethylbenzimidazole + nicotinate beta-D-ribonucleotide = alpha-ribazole 5'-phosphate + nicotinate + H(+) [RHEA:11196]
